L-threonine biosynthesis in Cytobacillus praedii

Class: Amino-acid biosynthesis. Proteins placed by automatic annotation (unreviewed entries).

Sub-pathway: L-threonine from L-aspartate
Step 1 of 5: aspartate kinase (EC 2.7.2.4). Genes: E0Y62_13445 (A0A4R1ATR0), dapG (E0Y62_01505, A0A4R1B0N0), E0Y62_02960 (A0A4R1B3Q4)
  L-aspartate + ATP = 4-phospho-L-aspartate + ADP [RHEA:23776]
Step 2 of 5: aspartate-semialdehyde dehydrogenase (EC 1.2.1.11). Genes: asd (E0Y62_01510, A0A4R1AZN6)
  L-aspartate 4-semialdehyde + phosphate + NADP(+) = 4-phospho-L-aspartate + NADPH + H(+) [RHEA:24284]
Step 3 of 5: homoserine dehydrogenase (EC 1.1.1.3). Genes: E0Y62_08320 (A0A4R1AWX8)
  L-homoserine + NADP(+) = L-aspartate 4-semialdehyde + NADPH + H(+) [RHEA:15761]
Step 4 of 5: homoserine kinase (EC 2.7.1.39). Genes: thrB (E0Y62_08330, A0A4R1B3K3)
  L-homoserine + ATP = O-phospho-L-homoserine + ADP + H(+) [RHEA:13985]
Step 5 of 5: threonine synthase (EC 4.2.3.1). Genes: E0Y62_08325 (A0A4R1AWG6)
  O-phospho-L-homoserine + H2O = L-threonine + phosphate [RHEA:10840]
